223184.29 (emmamglass/ProbioticsAndWomensHealth): Histidine metabolism
Organism: Kocuria marina
15 reactions and 21 genes.
The model file names no subsystems; reactions are grouped by the subsystem or pathway that their identifiers have in BiGG, VMH, KEGG or MetaCyc, so a group may be only a fragment of its pathway.
Gene identifiers with a prefix, such as sld:T261_0279, appear to be sequence matches in KEGG and can belong to other species.

1. Imidazole acetaldehyde:NAD+ oxidoreductase (rxn32516_c), EC 1.2.1.3
   Imidazole acetaldehyde + H2O + NAD <-> 4-Imidazoleacetate + NADH + 2 H+  (cytosol)
   Genes: sld:T261_0279 or bme:BMEII0141

2. 4-imidazolone-5-propanoate amidohydrolase (rxn01642_c), EC 3.5.2.7
   4-Imidazolone-5-propanoate + H2O -> N-Formimino-L-glutamate  (cytosol)
   Genes: minf:MESINF_1751 or krh:KRH_22960

3. 4,5-Dihydro-4-oxo-5-imidazolepropanoate hydro-lyase (rxn02085_c), EC 4.2.1.49
   4-Imidazolone-5-propanoate <-> H2O + Urocanate  (cytosol)
   Genes: rsa:RSal33209_1322 or krh:KRH_22950

4. Phosphoribosyladenosine Triphosphate:Pyrophosphate Phosphoribosyltransferase (rxn19213_c), EC 2.4.2.17
   ATP + PRPP -> PPi + H+ + Phosphoribosyl-ATP  (cytosol)
   Genes: kod:HBK84_06190

5. Phosphoribosyl-Atp Pyrophosphatase (rxn19898_c), EC 3.6.1.31
   Phosphoribosyl-ATP + H2O -> Phosphoribosyl-AMP + PPi + 2 H+  (cytosol)
   Genes: vff:VITFI_CDS0187 or kii:KocCE7_06015

6. 1-(5-phospho-D-ribosyl)-AMP 1,6-hydrolase (rxn30697_c), EC 3.5.4.19
   H2O + Phosphoribosyl-AMP <-> phosphoribosylformiminoaicar-phosphate  (cytosol)
   Genes: vff:VITFI_CDS0187 or kod:HBK84_06200

7. 1-(5-Phosphoribosyl)-5-[(5-Phosphoribosylamino)Methylideneamino]Imidazole-4-Carboxamide Ketol-Isomerase (rxn20608_c), EC 5.3.1.16
   phosphoribosylformiminoaicar-phosphate <-> phosphoribulosylformimino-AICAR-phosphate  (cytosol)
   Genes: dku:Desku_1689

8. GLUTAMIDOTRANS-RXN (rxn19830_c), EC 2.4.2.-, 4.1.3.-, 4.3.2.10
   phosphoribulosylformimino-AICAR-phosphate + L-Glutamine -> D-erythro-imidazol-glycerol-phosphate + L-Glutamate + H+ + AICAR  (cytosol)
   Genes: kii:KocCE7_08535 or kii:KocCE7_06025

9. N-Formimino-L-glutamate formiminohydrolase (rxn01639_c), EC 3.5.3.8
   Formamide + L-Glutamate -> N-Formimino-L-glutamate + H2O  (cytosol)
   Genes: krh:KRH_22920

10. 5-Amino-2-oxopentanoate:2-oxoglutarate aminotransferase (rxn38148_c), EC 2.6.1.9
   imidazole acetol-phosphate + L-Glutamate <-> 2-Oxoglutarate + L-histidinol-phosphate  (cytosol)
   Genes: kii:KocCE7_01575 or krh:KRH_20190 or kod:HBK84_08395

11. HISTIDPHOS-RXN (rxn30698_c), EC 3.1.3.15
   L-histidinol-phosphate + H2O -> L-Histidinol + Phosphate  (cytosol)
   Genes: kod:HBK84_04860

12. Histidinol dehydrogenase (rxn19896_c), EC 1.1.1.23
   NAD + L-Histidinol <-> NADH + H+ + L-Histidinal  (cytosol)
   Genes: kii:KocCE7_07740

13. Histidinal dehydrogenase (rxn19892_c), EC 1.1.1.23
   L-Histidinal + H2O + NAD <-> NADH + 2 H+ + L-Histidine  (cytosol)
   Genes: kii:KocCE7_07740

14. L-Histidine Ammonia-Lyase (Urocanate-Forming) (rxn00867_c), EC 4.3.1.3
   L-Histidine -> Urocanate + NH3  (cytosol)
   Genes: krh:KRH_22980

15. D-erythro-1-(Imidazol-4-yl)glycerol 3-phosphate hydro-lyase (rxn30708_c), EC 4.2.1.19
   D-erythro-imidazol-glycerol-phosphate -> H2O + imidazole acetol-phosphate  (cytosol)
   Genes: kod:HBK84_08390